A KEGG organism pathway
Organism: Trichechus manatus latirostris (Florida manatee) (Eukaryotes > Animals > Mammals > other Eutheria)
The steps and any description are KEGG's general ones. This genome's genes are matched to them by orthology.

Interactions and regulation (reference wiring, genes placed by orthology):
Key: -> activation, -| inhibition, => induced expression, =| repressed expression, --- binding, -+- dissociation, ..> indirect effect, -/- lost interaction, ... state change.
WNT1 group (WNT1, WNT2, WNT2B, WNT3, WNT3A, WNT4, WNT5A, WNT5B, WNT6, WNT7A, WNT7B, WNT8B, WNT8A, WNT9B, WNT9A, WNT10A, WNT10B, WNT11, WNT16) -> FZD7 group (FZD7, FZD1, FZD2, FZD3, FZD4, FZD5, FZD8, FZD6, FZD10, FZD9)
FZD7 group -> DVL1/DVL2/DVL3
DVL1/DVL2/DVL3 -| GSK3B
the complex of GSK3B + AXIN1/AXIN2 + APC/APC2 -| CTNNB1
the complex of PARD6G/PARD6A/PARD6B + PRKCI/PRKCZ + CDC42 + PARD3 --- the complex of MAGI1 + PTEN
UBE3A -| the complex of PATJ + PALS1; the complex of MAGI1 + PTEN; the complex of SCRIB + DLG1/DLG2/DLG3 + LLGL1/LLGL2
TLR3 -> TICAM1
TICAM1 -> TRAF3
TRAF3 -> the complex of IKBKE + TBK1
the complex of IKBKE + TBK1 -> IRF3
IRF3 => IFNB1
UBE3A -> CTNNB1
CTNNB1 --- TERT
TERT --- TCF7/TCF7L1/TCF7L2
CREBBP/EP300 -> TP53
TADA3 -> TP53
VWF group (VWF, THBS1, COMP, THBS4, THBS3, THBS2, FN1, COL1A2, COL1A1, COL2A1, COL4A1, COL4A2, COL4A6, COL4A5, COL4A3, COL4A4, COL6A2, COL6A3, COL6A1, COL6A6, COL9A3, COL9A2, COL9A1, LAMA1, LAMA2, LAMA3, LAMA5, LAMA4, LAMB1, LAMB2, LAMB3, LAMB4, LAMC1, LAMC2, LAMC3, CHAD, RELN, SPP1, VTN, TNN, TNR, TNXB, TNC, IBSP, 101359051 [COL6A], 105756545 [COL6A], 101342634 [LAMB1]) -> the complex of ITGA1 group (ITGA1, ITGA2, ITGA2B, ITGA3, ITGA4, ITGA5, ITGA6, ITGA7, ITGA8, ITGA10, ITGA11, ITGAV, 101342329 [ITGA9]) + ITGB1 group (ITGB1, ITGB3, ITGB4, ITGB5, ITGB6, ITGB7, ITGB8) + PTK2
TNF -> TNFRSF1A
FASLG -> FAS
FAS -> FADD
FADD -> CASP8
CASP8 -> CASP3
TRADD -> FADD
PTK2 -> PXN
PTEN -| Phosphatidylinositol-3,4,5-trisphosphate
Phosphatidylinositol-3,4,5-trisphosphate -> AKT3/AKT2/AKT1
AKT3/AKT2/AKT1 -| the complex of TSC1 + TSC2; FOXO1
AKT3/AKT2/AKT1 -| BAD; GSK3B (phosphorylation)
AKT3/AKT2/AKT1 -> IKBKG/CHUK/IKBKB; MDM2 (phosphorylation)
AKT3/AKT2/AKT1 -> VEGFA (indirect effect)
the complex of TSC1 + TSC2 -| RHEB
RHEB -> MTOR
MTOR -> RPS6KB2/RPS6KB1 (phosphorylation)
MTOR -| EIF4EBP1 (phosphorylation)
IKBKG/CHUK/IKBKB -> NFKB1/RELA (indirect effect)
GSK3B -| CCND1 (phosphorylation)
FOXO1 => CDKN1B; CDKN1A
CDKN1A -| the complex of CDK2 + CCNE1/CCNE2
the complex of CDK2 + CCNE1/CCNE2 -> RB1/RBL1/RBL2
RB1/RBL1/RBL2 -+- E2F1
E2F1 => CCNA2/CCNA1; CCNE1/CCNE2
CDKN1B -| the complex of CDK4 + CCND1/CCND2/CCND3; the complex of CDK2 + CCNE1/CCNE2
the complex of CDK4 + CCND1/CCND2/CCND3 -> RB1/RBL1/RBL2
MDM2 -| TP53
UBE3A -| the complex of TSC1 + TSC2 (phosphorylation)
PPP2CA group (PPP2CA, PPP2CB, PPP2R1B, PPP2R1A, PPP2R2C, PPP2R2B, PPP2R2A, PPP2R2D, PPP2R3A, PPP2R3C, PPP2R3B, PPP2R5B, PPP2R5E, PPP2R5C, PPP2R5A, PPP2R5D) -| AKT3/AKT2/AKT1
UBE3A -| TP53
TP53 => CDKN1B; CDKN1A
PSMC1 -> RB1/RBL1/RBL2
PDGFRB -> PIK3CA group (PIK3CA, PIK3CB, PIK3CD, PIK3R2, PIK3R1, PIK3R3); GRB2
PIK3CA group -> Phosphatidylinositol-3,4,5-trisphosphate
GRB2 -> SOS2/SOS1
SOS2/SOS1 -> HRAS/KRAS/NRAS
HRAS/KRAS/NRAS -> RAF1
RAF1 -> MAP2K1/MAP2K2 (phosphorylation)
MAP2K1/MAP2K2 -> MAPK3/MAPK1 (phosphorylation)
EGF -> EGFR
EGFR -> GRB2
EGFR => PTGS2
EGFR -> PIK3CA group (indirect effect)
PTGS2 -> Prostaglandin E2
ATP6V1A group (ATP6V1A, ATP6V1B2, ATP6V1B1, ATP6V1C2, ATP6V1C1, ATP6V1D, ATP6V1E2, ATP6V1E1, ATP6V1F, ATP6V1G2, ATP6V1G3, ATP6V1G1, ATP6V1H, TCIRG1, ATP6V0A1, ATP6V0A2, ATP6V0A4, ATP6V0D2, ATP6V0D1, ATP6V0E1, ATP6V0E2, ATP6V0C, ATP6V0B, ATP6AP1, 101341720 [ATPeV1G]) -| EGFR
UBE3A -| NFX1
NFX1 =| TERT
the complex of HDAC2/HDAC1 + CHD4 -| IRF1
IRF1 => IFNB1
Prostaglandin E2 -> PTGER4
PTGER4 -> GNAS/101348142 [GNAS]
GNAS/101348142 [GNAS] -> 3',5'-Cyclic AMP (indirect effect)
3',5'-Cyclic AMP -> PRKACB/PRKACA
PRKACB/PRKACA -> CREB1 group (CREB1, CREB3L1, CREB3L4, CREB3L2, CREB3, CREB3L3, CREB5)
PRKACB/PRKACA -| BAX (phosphorylation)
CREB1 group => PTGER4
IFNB1 group (IFNB1, 101341058 [IFNA], 101341314 [IFNA], 101341564 [IFNA], 101342581 [IFNA], 101342828 [IFNA], 101343075 [IFNA], 101343586 [IFNA], 101344616 [IFNA], 101345099 [IFNA], 101350125 [IFNA]) -> the complex of IFNAR1 + IFNAR2
the complex of IFNAR1 + IFNAR2 -> STAT2
the complex of IFNAR1 + IFNAR2 --- JAK1; TYK2
STAT2 --- STAT1
STAT1 --- STAT2
IRF9 --- the complex of STAT1 + STAT2
the complex of STAT1 + STAT2 => EIF2AK2; 101361136 [MX]; ISG15
JAG1 -> NOTCH1 group (NOTCH1, NOTCH2, NOTCH3, NOTCH4)
MFNG -| NOTCH1 group
the complex of NFX1 + PSEN1 => NOTCH1 group (indirect effect)
the complex of NOTCH1 group + RBPJL/RBPJ + MAML2/MAML1/111822201 [MAML] => HES1 group (HES1, HES6, HES7, HES2, HES3, HES4, HES5); HEY1/HEY2/HEYL

Genes:
WNT2 (101344186): protein Wnt-2 [K00182]
WNT2B (101351340): protein Wnt-2b [K00182]
WNT3 (101341899): proto-oncogene Wnt-3 [K00312]
WNT3A (101345396): protein Wnt-3a [K00312]
WNT4 (101361433): LOW QUALITY PROTEIN: protein Wnt-4 [K00408]
WNT5A (101358885): protein Wnt-5a isoform X2 [K00444]
WNT5B (101359902): protein Wnt-5b [K00444]
WNT6 (101341737): LOW QUALITY PROTEIN: protein Wnt-6 [K00445]
WNT7A (101341781): protein Wnt-7a [K00572]
WNT7B (101348949): protein Wnt-7b [K00572]
WNT8B (101342296): protein Wnt-8b [K00714]
WNT8A (101342423): protein Wnt-8a [K00714]
PKM (101351053): pyruvate kinase PKM isoform X1 [K00873; EC 2.7.1.40]
PIK3CA (101346849): phosphatidylinositol 4,5-bisphosphate 3-kinase catalytic subunit alpha isoform isoform X1 [K00922; EC 2.7.1.153]
PIK3CB (101358678): phosphatidylinositol 4,5-bisphosphate 3-kinase catalytic subunit beta isoform isoform X1 [K00922; EC 2.7.1.153]
PIK3CD (101359658): phosphatidylinositol 4,5-bisphosphate 3-kinase catalytic subunit delta isoform isoform X2 [K00922; EC 2.7.1.153]
WNT9B (101342156): protein Wnt-9b [K01064]
WNT9A (101360002): protein Wnt-9a [K01064]
PTEN (101355243): phosphatidylinositol-3,4,5-trisphosphate 3-phosphatase and dual-specificity protein phosphatase PTEN [K01110; EC 3.1.3.16, 3.1.3.48, 3.1.3.67]
WNT10A (101347671): protein Wnt-10a [K01357]
WNT10B (101351717): protein Wnt-10b [K01357]
WNT11 (101340313): protein Wnt-11 [K01384]
WNT16 (101359317): protein Wnt-16 [K01558]
APC (101341158): adenomatosis polyposis coli protein [K02085]
APC2 (101346660): adenomatosis polyposis coli protein [K02085]
CDK4 (101355276): cyclin-dependent kinase 4 [K02089; EC 2.7.11.22]
CTNNB1 (101351897): catenin beta 1 [K02105]
ATP6V1H (101347416): V-type proton ATPase subunit H isoform X4 [K02144]
ATP6V1A (101355338): V-type proton ATPase catalytic subunit A isoform X1 [K02145; EC 7.1.2.2]
ATP6V0D2 (101349171): V-type proton ATPase subunit d 2 [K02146]
ATP6V0D1 (101359254): V-type proton ATPase subunit d 1 isoform X1 [K02146]
ATP6V1B2 (101346412): V-type proton ATPase subunit B, brain isoform [K02147]
ATP6V1B1 (101358707): V-type proton ATPase subunit B, kidney isoform [K02147]
ATP6V1C2 (101347402): V-type proton ATPase subunit C 2 [K02148]
ATP6V1C1 (101349084): V-type proton ATPase subunit C 1 [K02148]
ATP6V1D (101356182): V-type proton ATPase subunit D isoform X1 [K02149]
ATP6V1E2 (101355494): V-type proton ATPase subunit E 2 [K02150]
ATP6V1E1 (101361881): V-type proton ATPase subunit E 1 [K02150]
ATP6V1F (101345562): V-type proton ATPase subunit F [K02151]
ATP6V1G2 (101341550): V-type proton ATPase subunit G 2 isoform X1 [K02152]
101341720: V-type proton ATPase subunit G 1-like isoform X1 [K02152]
ATP6V1G3 (101349363): LOW QUALITY PROTEIN: V-type proton ATPase subunit G 3 [K02152]
ATP6V1G1 (101356101): V-type proton ATPase subunit G 1 [K02152]
ATP6V0E1 (101352178): V-type proton ATPase subunit e 1 [K02153]
ATP6V0E2 (111821627): V-type proton ATPase subunit e 2 [K02153]
TCIRG1 (101340743): V-type proton ATPase 116 kDa subunit a [K02154]
ATP6V0A1 (101341455): V-type proton ATPase 116 kDa subunit a isoform X1 [K02154]
ATP6V0A2 (101341940): V-type proton ATPase 116 kDa subunit a isoform X1 [K02154]
ATP6V0A4 (101348025): V-type proton ATPase 116 kDa subunit a [K02154]
ATP6V0C (101360219): V-type proton ATPase 16 kDa proteolipid subunit [K02155]
AXIN1 (101346985): axin 1 [K02157]
BAD (101352047): Bcl-2-antagonist of cell death [K02158]
BAX (101356564): apoptosis regulator BAX [K02159]
CASP3 (101354307): caspase-3 isoform X1 [K02187; EC 3.4.22.56]
CDK2 (101355616): cyclin-dependent kinase 2 isoform X2 [K02206; EC 2.7.11.22]
FZD2 (101347661): frizzled-2 [K02235]
FZD3 (101357820): frizzled-3 [K02329]
DVL1 (101353682): segment polarity protein dishevelled homolog DVL-1 isoform X1 [K02353]
DVL2 (101360142): segment polarity protein dishevelled homolog DVL-2 [K02353]
DVL3 (101362049): segment polarity protein dishevelled homolog DVL-3 [K02353]
FZD4 (101359840): frizzled-4 [K02354]
FADD (101352734): FAS-associated death domain protein [K02373]
FZD5 (101358150): frizzled-5 [K02375]
FZD8 (101361647): frizzled-8 [K02375]
FZD6 (101348322): frizzled-6 [K02376]
FZD7 (101347003): frizzled-7 [K02432]
FZD1 (101348994): frizzled-1 [K02432]
NFKB1 (101351866): nuclear factor NF-kappa-B p105 subunit isoform X1 [K02580]
NOTCH1 (101348816): neurogenic locus notch homolog protein 1 [K02599]
TCF7 (101350837): LOW QUALITY PROTEIN: transcription factor 7 [K02620]
PIK3R2 (101343804): phosphatidylinositol 3-kinase regulatory subunit beta [K02649]
PIK3R1 (101347746): phosphatidylinositol 3-kinase regulatory subunit alpha isoform X1 [K02649]
PIK3R3 (101351035): phosphatidylinositol 3-kinase regulatory subunit gamma [K02649]
HRAS (101342804): GTPase HRas isoform X2 [K02833]
FZD10 (101356576): frizzled-10 [K02842]
FZD9 (101360249): frizzled-9 [K02842]
PSMC1 (101341654): 26S proteasome regulatory subunit 4 [K03062]
GSK3B (101349186): glycogen synthase kinase 3 beta [K03083; EC 2.7.11.26]
SOS2 (101347392): son of sevenless [K03099]
SOS1 (101359592): son of sevenless [K03099]
TBPL2 (101347482): TATA box-binding protein-like protein 2 [K03120]
TBPL1 (101350103): TATA box-binding protein-like protein 1 [K03120]
TBP (101359502): TATA-box-binding protein [K03120]
TNF (101342656): tumor necrosis factor [K03156]
TNFRSF1A (101341867): tumor necrosis factor receptor superfamily member 1A [K03158]
TRADD (101341635): tumor necrosis factor receptor type 1-associated DEATH domain protein [K03171]
TRAF3 (101347503): TNF receptor-associated factor 3 isoform X1 [K03174]
WNT1 (101352160): proto-oncogene Wnt-1 [K03209]
PPP2R1B (101344236): serine/threonine-protein phosphatase 2A 65 kDa regulatory subunit A beta isoform isoform X3 [K03456]
PPP2R1A (101347357): serine/threonine-protein phosphatase 2A 65 kDa regulatory subunit A alpha isoform [K03456]
ATP6V0B (101359432): V-type proton ATPase 21 kDa proteolipid subunit [K03661]
ATP6AP1 (101345517): V-type proton ATPase subunit S1 [K03662]
VWF (101349323): von Willebrand factor [K03900]
PARD3 (101355481): partitioning defective protein 3 [K04237]
PTGER4 (101346264): prostaglandin E2 receptor EP4 subtype [K04261]
PRKACB (101342638): cAMP-dependent protein kinase catalytic subunit beta isoform X1 [K04345; EC 2.7.11.11]
PRKACA (101348995): cAMP-dependent protein kinase catalytic subunit alpha [K04345; EC 2.7.11.11]
PPP2R2C (101343363): protein phosphatase 2, regulatory subunit B, gamma [K04354]
PPP2R2B (101347198): serine/threonine-protein phosphatase 2A 55 kDa regulatory subunit B beta isoform isoform X1 [K04354]
PPP2R2A (101352293): serine/threonine-protein phosphatase 2A 55 kDa regulatory subunit B alpha isoform isoform X2 [K04354]
PPP2R2D (101358479): serine/threonine-protein phosphatase 2A 55 kDa regulatory subunit B delta isoform isoform X1 [K04354]
EGF (101355971): epidermal growth factor [K04357]
EGFR (101356822): epidermal growth factor receptor [K04361; EC 2.7.10.1]
GRB2 (101359012): growth factor receptor-bound protein 2 [K04364]
RAF1 (101357840): RAF proto-oncogene serine/threonine-protein kinase [K04366; EC 2.7.11.1]
MAP2K1 (101343332): mitogen-activated protein kinase kinase 1 [K04368; EC 2.7.12.2]
MAP2K2 (101341078): mitogen-activated protein kinase kinase 2 [K04369; EC 2.7.12.2]
MAPK3 (101340589): mitogen-activated protein kinase 1/3 [K04371; EC 2.7.11.24]
MAPK1 (101358526): mitogen-activated protein kinase 1/3 [K04371; EC 2.7.11.24]
PPP2CA (101350333): serine/threonine-protein phosphatase 2A catalytic subunit alpha isoform isoform X1 [K04382; EC 3.1.3.16]
PPP2CB (101358337): serine/threonine-protein phosphatase 2A catalytic subunit beta isoform [K04382; EC 3.1.3.16]
AXIN2 (101347495): axin 2 [K04385]
FASLG (101344408): tumor necrosis factor ligand superfamily member 6 isoform X1 [K04389]
FAS (101346704): tumor necrosis factor receptor superfamily member 6 isoform X1 [K04390]
CDC42 (101361943): cell division control protein 42 homolog isoform X1 [K04393]
CASP8 (101344302): caspase-8 isoform X1 [K04398; EC 3.4.22.61]
TP53 (101351852): cellular tumor antigen p53 [K04451]
AKT3 (101350197): RAC serine/threonine-protein kinase [K04456; EC 2.7.11.1]
AKT2 (101356099): RAC serine/threonine-protein kinase [K04456; EC 2.7.11.1]
AKT1 (101360493): RAC serine/threonine-protein kinase [K04456; EC 2.7.11.1]
CHUK (101341290): inhibitor of nuclear factor kappa-B kinase subunit alpha isoform X1 [K04467; EC 2.7.11.10]
TCF7L1 (101341696): transcription factor 7-like 1 [K04490]
TCF7L2 (101345532): transcription factor 7-like 2 isoform X1 [K04491]
CREBBP (101344282): CREB-binding protein [K04498; EC 2.3.1.48]
EP300 (101349614): histone acetyltransferase p300 [K04498; EC 2.3.1.48]
CCND1 (101359745): G1/S-specific cyclin-D1 [K04503]
PSEN1 (101347137): presenilin-1 isoform X1 [K04505; EC 3.4.23.-]
101348142: guanine nucleotide-binding protein G(s) subunit alpha [K04632]
GNAS (101361837): guanine nucleotide-binding protein G(s) subunit alpha [K04632]
COMP (101348197): cartilage oligomeric matrix protein [K04659]
THBS4 (101352874): thrombospondin-4 [K04659]
THBS3 (101352934): thrombospondin-3 isoform X1 [K04659]
THBS2 (101358103): thrombospondin-2 [K04659]
RBL1 (101344004): retinoblastoma-like protein 1 isoform X1 [K04681]
RPS6KB2 (101343535): ribosomal protein S6 kinase beta [K04688; EC 2.7.11.1]
RPS6KB1 (101354510): ribosomal protein S6 kinase beta [K04688; EC 2.7.11.1]
IRF9 (101354811): interferon regulatory factor 9 [K04693]
ATM (101355206): serine-protein kinase ATM isoform X1 [K04728; EC 2.7.11.1]
111821652: serine-protein kinase ATM-like [K04728; EC 2.7.11.1]
RELA (101361706): transcription factor p65 [K04735]
PDGFRB (101360003): platelet-derived growth factor receptor beta [K05089; EC 2.7.10.1]
IFNAR1 (101361715): interferon alpha/beta receptor 1 isoform X1 [K05130]
IFNAR2 (101354122): interferon alpha/beta receptor 2 [K05131]
TLR3 (101357653): toll-like receptor 3 isoform X1 [K05401]
TBK1 (101345902): serine/threonine-protein kinase TBK1 isoform X3 [K05410; EC 2.7.11.10]
IRF3 (101348880): interferon regulatory factor 3 [K05411]
101341058: interferon alpha-5-like [K05414]
101341314: interferon alpha-5-like [K05414]
101341564: interferon alpha-5-like [K05414]
101342581: interferon alpha-5-like [K05414]
101342828: interferon alpha-5-like [K05414]
101343075: interferon alpha-5-like [K05414]
101343586: interferon alpha-5-like [K05414]
101344616: interferon alpha-5-like [K05414]
101345099: interferon alpha-5-like [K05414]
101350125: interferon alpha-5-like [K05414]
IFNB1 (101349610): interferon beta [K05415]
VEGFA (101341920): vascular endothelial growth factor A [K05448]
MAGI1 (101355396): membrane-associated guanylate kinase, WW and PDZ domain-containing protein 1 [K05631]
LAMC1 (101360306): laminin subunit gamma-1 [K05635]
101342634: LOW QUALITY PROTEIN: laminin subunit beta-1-like [K05636]
LAMB1 (101351432): laminin subunit beta-1 [K05636]
LAMA1 (101347367): laminin subunit alpha-1 [K05637]
LAMA2 (101356509): laminin subunit alpha-2 [K05637]
FN1 (101361092): fibronectin isoform X3 [K05717]
ITGB1 (101360881): integrin beta-1 [K05719]
PTK2 (101351714): focal adhesion kinase 1 [K05725; EC 2.7.10.2]
PXN (101359554): paxillin isoform X1 [K05760]
TICAM1 (101358234): TIR domain-containing adapter molecule 1 [K05842]
CREB1 (101356881): cyclic AMP-responsive element-binding protein 1 isoform X1 [K05870]
MFNG (101356202): beta-1,3-N-acetylglucosaminyltransferase manic fringe isoform X1 [K05948; EC 2.4.1.222]
JAG1 (101354200): protein jagged-1 [K06052]
RBPJL (101350933): recombining binding protein suppressor of hairless-like protein [K06053]
RBPJ (101359358): recombining binding protein suppressor of hairless isoform X1 [K06053]
HES1 (101350794): transcription factor HES-1 [K06054]
HES5 (101348791): transcription factor HES-5 [K06055]
MAML2 (101341429): mastermind-like protein 2 [K06061]
MAML1 (101350345): mastermind-like protein 1 [K06061]
111822201: mastermind-like protein 3 [K06061]
HDAC2 (101342476): histone deacetylase 2 isoform X1 [K06067; EC 3.5.1.98]
HDAC1 (101357779): histone deacetylase 1 [K06067; EC 3.5.1.98]
PRKCI (101354778): protein kinase C iota type [K06069; EC 2.7.11.13]
PALS1 (101355926): MAGUK p55 subfamily member 5 [K06091]
PATJ (101350676): InaD-like protein [K06092]
PARD6G (101354617): partitioning defective 6 homolog gamma [K06093]
PARD6A (101357690): partitioning defective 6 homolog alpha isoform X2 [K06093]
PARD6B (101357856): partitioning defective 6 homolog beta isoform X1 [K06093]
LLGL1 (101350576): lethal(2) giant larvae protein homolog 1 isoform X1 [K06094]
LLGL2 (101352779): lethal(2) giant larvae protein homolog 2 [K06094]
COL1A2 (101341020): collagen alpha-2(I) chain isoform X2 [K06236]
COL1A1 (101354262): collagen alpha-1(I) chain [K06236]
COL4A1 (101345305): collagen alpha-1(IV) chain [K06237]
COL4A2 (101345564): collagen alpha-2(IV) chain [K06237]
COL4A6 (101349706): collagen alpha-6(IV) chain [K06237]
COL4A5 (101349964): collagen alpha-5(IV) chain isoform X2 [K06237]
COL4A3 (101355897): collagen alpha-3(IV) chain [K06237]
COL4A4 (101358346): collagen alpha-4(IV) chain [K06237]
COL6A2 (101341513): collagen alpha-2(VI) chain [K06238]
COL6A3 (101344163): collagen alpha-3(VI) chain [K06238]
COL6A1 (101347197): collagen alpha-1(VI) chain [K06238]
101359051: collagen alpha-4(VI) chain-like [K06238]
COL6A6 (101359739): collagen alpha-6(VI) chain [K06238]
105756545: LOW QUALITY PROTEIN: collagen alpha-5(VI) chain [K06238]
LAMA3 (101356677): laminin subunit alpha-3 isoform X1 [K06240]
LAMA5 (101357684): laminin subunit alpha-5 [K06240]
LAMA4 (101352772): laminin subunit alpha-4 [K06241]
LAMB2 (101354877): laminin subunit beta-2 [K06243]
LAMB3 (101340544): laminin subunit beta-3 [K06244]
LAMB4 (101360165): LOW QUALITY PROTEIN: laminin subunit beta-4 [K06245]
LAMC2 (101360565): laminin subunit gamma-2 [K06246]
LAMC3 (101342240): laminin subunit gamma-3 [K06247]
CHAD (101353058): chondroadherin [K06248]
RELN (101361669): reelin [K06249; EC 3.4.21.-]
SPP1 (101343228): osteopontin [K06250]
VTN (101356068): vitronectin [K06251]
TNN (101346466): tenascin-N isoform X1 [K06252]
TNR (101347147): tenascin-R isoform X1 [K06252]
TNXB (101352437): tenascin-X isoform X1 [K06252]
TNC (101355074): tenascin [K06252]
IBSP (101341045): bone sialoprotein 2 [K06253]
ITGA2B (101348507): integrin alpha-IIb [K06476]
ITGA1 (101348015): integrin alpha-1 [K06480]
ITGA2 (101358848): integrin alpha-2 [K06481]
ITGA3 (101356045): integrin alpha-3 [K06482]
ITGA4 (101351755): integrin alpha-4 [K06483]
ITGA5 (101340808): integrin alpha-5 [K06484]
ITGA6 (101342079): integrin alpha-6 isoform X1 [K06485]
ITGAV (101356496): integrin alpha-V isoform X1 [K06487]
ITGB3 (101359355): integrin beta-3 [K06493]
ITGB4 (101357545): integrin beta-4 isoform X2 [K06525]
ITGA7 (101359730): integrin alpha-7 isoform X1 [K06583]
ITGA8 (101345639): integrin alpha-8 [K06584]
101342329: integrin alpha-9 [K06585]
ITGA10 (101352987): integrin alpha-10 isoform X1 [K06586]
ITGA11 (101353305): LOW QUALITY PROTEIN: integrin alpha-11 [K06587]
ITGB5 (101345527): integrin beta-5 [K06588]
ITGB6 (101360058): integrin beta-6 isoform X1 [K06589]
ITGB7 (101357623): integrin beta-7 isoform X1 [K06590]
ITGB8 (101355358): integrin beta-8 [K06591]
RB1 (101355952): retinoblastoma-associated protein isoform X3 [K06618]
CDKN1B (101360273): cyclin-dependent kinase inhibitor 1B [K06624]
CDKN1A (101342008): cyclin-dependent kinase inhibitor 1A [K06625]
CCNE1 (101344099): G1/S-specific cyclin-E1 [K06626]
CCNE2 (101361662): G1/S-specific cyclin-E2 [K06626]
CCNA2 (101341432): cyclin-A2 [K06627]
CCNA1 (101347141): cyclin-A1 [K06627]
ATR (101341680): serine/threonine-protein kinase ATR isoform X1 [K06640; EC 2.7.11.1]
MDM2 (101349408): E3 ubiquitin-protein ligase Mdm2 isoform X1 [K06643; EC 2.3.2.27]
101340887: saoe class I histocompatibility antigen, A alpha chain-like [K06751]
101345748: H-2 class I histocompatibility antigen, Q10 alpha chain-like isoform X3 [K06751]
101345854: class I histocompatibility antigen, Gogo-B*0101 alpha chain-like isoform X1 [K06751]
101346109: class I histocompatibility antigen, Gogo-B*0102 alpha chain-like isoform X1 [K06751]
101346365: class I histocompatibility antigen, Gogo-B*0103 alpha chain-like [K06751]
101346884: HLA class I histocompatibility antigen, A-80 alpha chain-like [K06751]
101347138: HLA class I histocompatibility antigen, B-40 alpha chain-like isoform X1 [K06751]
101349740: HLA class I histocompatibility antigen, Cw-12 alpha chain-like [K06751]
101350180: patr class I histocompatibility antigen, B-1 alpha chain-like isoform X1 [K06751]
101359320: HLA class I histocompatibility antigen, A-80 alpha chain-like [K06751]
FOXO1 (101340503): LOW QUALITY PROTEIN: forkhead box protein O1 [K07201]
MTOR (101343808): serine/threonine-protein kinase mTOR [K07203; EC 2.7.11.1]
EIF4EBP1 (101361891): eukaryotic translation initiation factor 4E-binding protein 1 [K07205]
TSC1 (101347417): hamartin isoform X1 [K07206]
TSC2 (101358131): tuberin [K07207]
RHEB (101360739): GTP-binding protein Rheb isoform X2 [K07208]
IKBKB (101351256): inhibitor of nuclear factor kappa-B kinase subunit beta isoform X1 [K07209; EC 2.7.11.10]
IKBKG (101347574): NF-kappa-B essential modulator isoform X1 [K07210]
IKBKE (101344779): inhibitor of nuclear factor kappa-B kinase subunit epsilon [K07211; EC 2.7.11.10]
KRAS (101347525): GTPase KRas isoform X3 [K07827]
NRAS (101344230): GTPase NRas isoform X1 [K07828]
COL9A3 (101344924): collagen alpha-3(IX) chain [K08131]
COL9A2 (101352859): collagen alpha-2(IX) chain [K08131]
COL9A1 (101358160): collagen alpha-1(IX) chain [K08131]
CSNK1A1 (101341353): casein kinase I isoform X1 [K08957; EC 2.7.11.1]
CREB5 (101345798): cyclic AMP-responsive element-binding protein 5 isoform X1 [K09047]
CREB3L1 (101344076): cyclic AMP-responsive element-binding protein 3-like protein 1 [K09048]
CREB3L4 (101344337): cyclic AMP-responsive element-binding protein 3-like protein 4 [K09048]
CREB3L2 (101349137): cyclic AMP-responsive element-binding protein 3-like protein 2 [K09048]
CREB3 (101352607): cyclic AMP-responsive element-binding protein 3 [K09048]
CREB3L3 (101355964): cyclic AMP-responsive element-binding protein 3-like protein 3 [K09048]
HES6 (101345918): transcription cofactor HES-6 [K09087]
HES7 (101348001): transcription factor HES-7 isoform X1 [K09087]
HES2 (101352655): transcription factor HES-2 [K09087]
HES3 (101352397): transcription factor HES-3 [K09088]
HES4 (101344152): transcription factor HES-4 isoform X2 [K09089]
HEY1 (101342441): hairy/enhancer-of-split related with YRPW motif protein 1 isoform X2 [K09091]
HEY2 (101342863): hairy/enhancer-of-split related with YRPW motif protein 2 [K09091]
HEYL (101355840): hairy/enhancer-of-split related with YRPW motif-like protein [K09091]
IRF1 (101356065): interferon regulatory factor 1 [K09444]
CCND2 (101351510): G1/S-specific cyclin-D2 isoform X1 [K10151]
CCND3 (101351688): G1/S-specific cyclin-D3 isoform X1 [K10152]
UBE3A (101346639): ubiquitin-protein ligase E3A isoform X2 [K10587; EC 2.3.2.26]
UBR4 (101350055): E3 ubiquitin-protein ligase UBR4 [K10691; EC 2.3.2.27]
TERT (101341753): telomerase reverse transcriptase [K11126; EC 2.7.7.49]
JAK1 (101346613): tyrosine-protein kinase JAK1 [K11217; EC 2.7.10.2]
TYK2 (101357635): non-receptor tyrosine-protein kinase TYK2 [K11219; EC 2.7.10.2]
STAT1 (101357916): signal transducer and activator of transcription 1-alpha/beta [K11220]
STAT2 (101348948): signal transducer and activator of transcription 2 [K11221]
TADA3 (101349239): transcriptional adapter 3 [K11315]
PPP2R3A (101353925): serine/threonine-protein phosphatase 2A regulatory subunit B'' subunit alpha isoform X1 [K11583]
PPP2R3C (101356463): serine/threonine-protein phosphatase 2A regulatory subunit B'' subunit gamma isoform X1 [K11583]
PPP2R3B (101360090): serine/threonine-protein phosphatase 2A regulatory subunit B'' subunit beta [K11583]
PPP2R5B (101345308): serine/threonine-protein phosphatase 2A 56 kDa regulatory subunit beta isoform [K11584]
PPP2R5E (101349860): serine/threonine-protein phosphatase 2A 56 kDa regulatory subunit epsilon isoform isoform X1 [K11584]
PPP2R5C (101350461): serine/threonine-protein phosphatase 2A 56 kDa regulatory subunit gamma isoform isoform X4 [K11584]
PPP2R5A (101353776): serine/threonine-protein phosphatase 2A 56 kDa regulatory subunit alpha isoform [K11584]
PPP2R5D (101355704): serine/threonine-protein phosphatase 2A 56 kDa regulatory subunit delta isoform [K11584]
CHD4 (101351968): chromodomain-helicase-DNA-binding protein 4 [K11643; EC 5.6.2.-]
PTGS2 (101345018): prostaglandin G/H synthase 2 [K11987; EC 1.14.99.1]
DLG2 (101352480): discs large protein 2 [K12075]
DLG1 (101353387): disks large protein 1 [K12076]
ISG15 (101343892): ubiquitin-like protein ISG15 [K12159]
NFX1 (101361754): transcriptional repressor NF-X1 [K12236]
NHERF1 (101340810): Na(+)\/H(+) exchange regulatory cofactor NHE-RF1 isoform X2 [K13365]
BCAP31 (101340354): B-cell receptor-associated protein 31 [K14009]
BAK1 (101341201): bcl-2 homologous antagonist\/killer [K14021]
101361136: interferon-induced GTP-binding protein Mx2 [K14754]
SCRIB (101356504): protein scribble [K16175]
EIF2AK2 (101359071): interferon-induced, double-stranded RNA-activated protein kinase isoform X2 [K16195; EC 2.7.11.1]
RBL2 (101360818): retinoblastoma-like protein 2 isoform X1 [K16332]
THBS1 (101344047): thrombospondin-1 [K16857]
E2F1 (101357348): transcription factor E2F1 [K17454]
PRKCZ (101350086): protein kinase C zeta type isoform X1 [K18952; EC 2.7.11.13]
COL2A1 (101343281): collagen alpha-1(II) chain [K19719]
NOTCH2 (101356889): neurogenic locus notch homolog protein 2 isoform X2 [K20994]
NOTCH3 (101358955): neurogenic locus notch homolog protein 3 [K20995]
NOTCH4 (101356189): neurogenic locus notch homolog protein 4 isoform X1 [K20996]
DLG3 (101356813): discs large protein 3 [K21098]

Name of this pathway: Human papillomavirus infection - Trichechus manatus latirostris (Florida manatee)
KEGG pathway tmu05165
Class: Human Diseases > Infectious disease: viral
